Membrane Lipid Metabolism in Lactobacillus equigenerosi DSM 18793 JCM 14505
Subsystem of EMBL GEMs Lactobacillus equigenerosi DSM 18793 JCM 14505, a genome-scale metabolic model of Lactobacillus equigenerosi DSM 18793 JCM 14505. It holds 10 reactions and 5 genes.
The model file names no subsystems; reactions are grouped by the subsystem or pathway that their identifiers have in BiGG, VMH, KEGG or MetaCyc, so a group may be only a fragment of its pathway.

reaction | equation | compartment | EC | gene rule | PMID
Acetyl-CoA C-acetyltransferase | 2 Acetyl-CoA <-> Acetoacetyl-CoA + CoA | cytosol | 2.3.1.9 | WP_054653432.1 | -
Acetyl-CoA C-acyltransferase (butanoyl-CoA) (r) | Acetyl-CoA + Butanoyl-CoA <-> 3-Oxohexanoyl-CoA + CoA | cytosol | 2.3.1.9 | WP_054653432.1 | -
Acetyl-CoA carboxylase | Acetyl-CoA + ATP + Bicarbonate -> ADP + H+ + Malonyl-CoA + Phosphate | cytosol | 6.4.1.2 | - | -
Malonyl-CoA-ACP transacylase | Acyl carrier protein + Malonyl-CoA <-> CoA + Malonyl-[acyl-carrier protein] | cytosol | 2.3.1.86 | WP_054652071.1 or WP_054652404.1 or (WP_054652071.1 and WP_054652935.1) | -
Beta-ketoacyl-ACP synthase | Acetyl-ACP + H+ + Malonyl-[acyl-carrier protein] -> Acyl carrier protein + Acetoacetyl-ACP + CO2 | cytosol | 2.3.1.86 | WP_054652075.1 | -
Acetyl-CoA ACP transacylase | Acyl carrier protein + Acetyl-CoA <-> Acetyl-ACP + CoA | cytosol | 2.3.1.86 | WP_054652075.1 or (WP_054652075.1 and WP_054652935.1) | -
Beta-ketoacyl-ACP synthase (2) | Acetyl-CoA + H+ + Malonyl-[acyl-carrier protein] -> Acetoacetyl-ACP + CO2 + CoA | cytosol | 2.3.1.180 | WP_054652075.1 | -
Malonyl-ACP decarboxylase | H+ + Malonyl-[acyl-carrier protein] -> Acetyl-ACP + CO2 | cytosol | 4.1.1.87 | WP_054652075.1 | -
Acyl-CoA dehydrogenase (octadecanoyl-CoA) | FAD + Stearoyl-CoA (n-C18:0CoA) <-> FADH2 + Trans-Octadec-2-enoyl-CoA | cytosol | - | - | -
3-cis-2-trans-enoyl-CoA isomerase | Octadecenoyl-CoA (n-C18:1CoA) <-> Trans-Octadec-2-enoyl-CoA | cytosol | 5.3.3.8 | - | -